A KEGG organism pathway
Organism: Neogale vison (American mink) (Eukaryotes > Animals > Mammals > Carnivora)
Projected from a reference pathway through KEGG orthologs, so not all of it need apply to this organism.

## Interactions and regulation (reference wiring, genes placed by orthology)
- KRAS activates PIK3CD group (PIK3CD, PIK3CA, PIK3CB, PIK3R3, PIK3R2, PIK3R1), BRAF/RAF1/ARAF and RALGDS.
- BRAF/RAF1/ARAF activates MAP2K1 by phosphorylation.
- MAP2K1 activates MAPK3/MAPK1 and MAPK10/MAPK8/MAPK9 by phosphorylation.
- RALGDS activates RALA/RALB.
- RALA/RALB activates RALBP1 and PLD2/PLD1.
- PLD2/PLD1 activates Phosphatidate.
- RALBP1 inhibits RAC1 group (RAC1, CDC42, RAC2, RAC3, 122901810 [CDC42]).
- Phosphatidylinositol-3,4,5-trisphosphate activates PIK3CD group, ARHGEF6 and AKT1/AKT2/AKT3.
- ARHGEF6 activates RAC1/RAC2/RAC3.
- RAC1/RAC2/RAC3 activates NFKB1/RELA.
- AKT1/AKT2/AKT3 activates CHUK/IKBKB/IKBKG by phosphorylation.
- AKT1/AKT2/AKT3 inhibits BAD and CASP9 by phosphorylation.
- BAD inhibits BCL2L1.
- CHUK/IKBKB/IKBKG activates NFKB1/RELA.
- TGFA activates EGFR.
- EGFR binds ERBB2.
- EGF activates EGFR.
- The complex of ERBB2 + EGFR activates JAK1.
- The complex of ERBB2 + EGFR acts indirectly on PIK3CD group.
- PIK3CD group activates Phosphatidylinositol-3,4,5-trisphosphate.
- AKT1/AKT2/AKT3 activates BCL2L1.
- AKT1/AKT2/AKT3 acts indirectly on NFKB1/RELA.
- AKT1/AKT2/AKT3 activates MTOR by phosphorylation.
- MTOR activates RPS6KB1/RPS6KB2.
- NFKB1/RELA induces expression of VEGFA.
- JAK1 activates STAT3 and STAT1 by phosphorylation.
- STAT1 induces expression of VEGFA.
- STAT3 induces expression of VEGFA.
- CDK4/CDK6 binds CCND1.
- TP53 has lost its interaction with CDKN1A, GADD45A/GADD45B/GADD45G, BAX, BAK1, DDB2 and POLK.
- The complex of CDK4/CDK6 + CCND1 phosphorylates RB1.
- RB1 dissociates from E2F1/E2F2/E2F3.
- TGFB1/TGFB2/TGFB3 activates the complex of TGFBR1 + TGFBR2.
- The complex of TGFBR1 + TGFBR2 activates SMAD2/SMAD3 by phosphorylation.
- SMAD2/SMAD3 binds SMAD4.
- TGFBR1 binds TGFBR2.
- BRCA2 binds RAD51.

## Genes
- PIK3CD (122899425): phosphatidylinositol 4,5-bisphosphate 3-kinase catalytic subunit delta isoform isoform X1 [K00922; EC 2.7.1.153]
- PIK3CA (122908712): phosphatidylinositol 4,5-bisphosphate 3-kinase catalytic subunit alpha isoform [K00922; EC 2.7.1.153]
- PIK3CB (122908899): phosphatidylinositol 4,5-bisphosphate 3-kinase catalytic subunit beta isoform [K00922; EC 2.7.1.153]
- PLD2 (122906672): phospholipase D2 isoform X1 [K01115; EC 3.1.4.4]
- PLD1 (122908696): phospholipase D1 isoform X1 [K01115; EC 3.1.4.4]
- CDK4 (122892356): cyclin-dependent kinase 4 isoform X1 [K02089; EC 2.7.11.22]
- CDK6 (122904813): cyclin-dependent kinase 6 [K02091; EC 2.7.11.22]
- BAD (122913061): bcl2-associated agonist of cell death [K02158]
- BAX (122911843): apoptosis regulator BAX [K02159]
- NFKB1 (122889330): nuclear factor NF-kappa-B p105 subunit isoform X1 [K02580]
- PIK3R3 (122899916): phosphatidylinositol 3-kinase regulatory subunit gamma [K02649]
- PIK3R2 (122909588): phosphatidylinositol 3-kinase regulatory subunit beta [K02649]
- PIK3R1 (122918946): phosphatidylinositol 3-kinase regulatory subunit alpha isoform X1 [K02649]
- POLK (122918459): DNA polymerase kappa [K03511; EC 2.7.7.7]
- EGF (122889261): pro-epidermal growth factor isoform X1 [K04357]
- EGFR (122904647): epidermal growth factor receptor [K04361; EC 2.7.10.1]
- BRAF (122905138): serine/threonine-protein kinase B-raf isoform X1 [K04365; EC 2.7.11.1]
- RAF1 (122909192): RAF proto-oncogene serine/threonine-protein kinase isoform X1 [K04366; EC 2.7.11.1]
- MAP2K1 (122892965): dual specificity mitogen-activated protein kinase kinase 1 [K04368; EC 2.7.12.2]
- MAPK3 (122895342): mitogen-activated protein kinase 3 [K04371; EC 2.7.11.24]
- MAPK1 (122903200): mitogen-activated protein kinase 1 [K04371; EC 2.7.11.24]
- TGFBR2 (122909050): TGF-beta receptor type-2 isoform X1 [K04388; EC 2.7.11.30]
- RAC1 (122895963): ras-related C3 botulinum toxin substrate 1 isoform X1 [K04392]
- CDC42 (122899548): cell division control protein 42 homolog isoform X1 [K04393]
- 122901810: cell division control protein 42 homolog [K04393]
- CASP9 (122899479): caspase-9 isoform X1 [K04399; EC 3.4.22.62]
- GADD45A (122900071): growth arrest and DNA damage-inducible protein GADD45 alpha [K04402]
- GADD45B (122909911): growth arrest and DNA damage-inducible protein GADD45 beta [K04402]
- GADD45G (122916992): growth arrest and DNA damage-inducible protein GADD45 gamma [K04402]
- MAPK10 (122889452): mitogen-activated protein kinase 10 isoform X1 [K04440; EC 2.7.11.24]
- MAPK8 (122900866): mitogen-activated protein kinase 8 isoform X1 [K04440; EC 2.7.11.24]
- MAPK9 (122915651): mitogen-activated protein kinase 9 isoform X1 [K04440; EC 2.7.11.24]
- TP53 (122906719): cellular tumor antigen p53 [K04451]
- AKT1 (122894172): RAC-alpha serine/threonine-protein kinase [K04456; EC 2.7.11.1]
- AKT2 (122912036): RAC-beta serine/threonine-protein kinase isoform X1 [K04456; EC 2.7.11.1]
- AKT3 (122918524): RAC-gamma serine/threonine-protein kinase isoform X1 [K04456; EC 2.7.11.1]
- CHUK (122901015): inhibitor of nuclear factor kappa-B kinase subunit alpha isoform X1 [K04467; EC 2.7.11.10]
- RAD51 (122894285): DNA repair protein RAD51 homolog 1 [K04482]
- SMAD2 (122902898): mothers against decapentaplegic homolog 2 isoform X1 [K04500]
- SMAD4 (122902875): mothers against decapentaplegic homolog 4 isoform X1 [K04501]
- CCND1 (122913270): G1/S-specific cyclin-D1 [K04503]
- BCL2L1 (122916174): bcl-2-like protein 1 isoform X1 [K04570]
- TGFBR1 (122917415): TGF-beta receptor type-1 isoform X1 [K04674; EC 2.7.11.30]
- RPS6KB1 (122906505): ribosomal protein S6 kinase beta-1 isoform X1 [K04688; EC 2.7.11.1]
- RPS6KB2 (122913186): ribosomal protein S6 kinase beta-2 isoform X1 [K04688; EC 2.7.11.1]
- STAT3 (122906196): signal transducer and activator of transcription 3 isoform X1 [K04692]
- RELA (122913121): transcription factor p65 [K04735]
- ERBB2 (122906299): receptor tyrosine-protein kinase erbB-2 [K05083; EC 2.7.10.1]
- VEGFA (122901177): vascular endothelial growth factor A [K05448]
- ARHGEF6 (122897574): rho guanine nucleotide exchange factor 6 isoform X1 [K05729]
- RB1 (122907082): retinoblastoma-associated protein [K06618]
- E2F3 (122913122): transcription factor E2F3 isoform X1 [K06620]
- CDKN1A (122907321): cyclin-dependent kinase inhibitor 1 [K06625]
- MTOR (122899446): serine/threonine-protein kinase mTOR [K07203; EC 2.7.11.1]
- IKBKB (122889856): inhibitor of nuclear factor kappa-B kinase subunit beta isoform X1 [K07209; EC 2.7.11.10]
- IKBKG (122897563): NF-kappa-B essential modulator isoform X1 [K07210]
- KRAS (122892446): GTPase KRas isoform X1 [K07827]
- RALA (122904631): ras-related protein Ral-A [K07834]
- RALB (122902741): ras-related protein Ral-B [K07835]
- RAC2 (122891553): ras-related C3 botulinum toxin substrate 2 isoform X1 [K07860]
- RAC3 (122905874): ras-related C3 botulinum toxin substrate 3 isoform X1 [K07861]
- RALGDS (122917134): ral guanine nucleotide dissociation stimulator [K08732]
- RALBP1 (122903035): ralA-binding protein 1 [K08773]
- TGFA (122915444): protransforming growth factor alpha [K08774]
- BRCA2 (122907005): breast cancer type 2 susceptibility protein isoform X1 [K08775]
- ARAF (122897579): serine/threonine-protein kinase A-Raf isoform X1 [K08845; EC 2.7.11.1]
- E2F2 (122898612): transcription factor E2F2 [K09389]
- DDB2 (122912895): DNA damage-binding protein 2 [K10140]
- JAK1 (122900048): tyrosine-protein kinase JAK1 [K11217; EC 2.7.10.2]
- STAT1 (122902129): signal transducer and activator of transcription 1-alpha/beta [K11220]
- TGFB1 (122912064): transforming growth factor beta-1 proprotein isoform X1 [K13375]
- TGFB2 (122918428): transforming growth factor beta-2 proprotein isoform X1 [K13376]
- TGFB3 (122893231): transforming growth factor beta-3 proprotein [K13377]
- BAK1 (122910577): bcl-2 homologous antagonist/killer [K14021]
- E2F1 (122916153): transcription factor E2F1 [K17454]
- SMAD3 (122894006): mothers against decapentaplegic homolog 3 isoform X1 [K23605]

This pathway is Pancreatic cancer - Neogale vison (American mink).
KEGG pathway nvs05212
Class: Human Diseases > Cancer: specific types

Infiltrating ductal adenocarcinoma is the most common malignancy of the pancreas. When most investigators use the term 'pancreatic cancer' they are referring to pancreatic ductal adenocarcinoma (PDA). Normal duct epithelium progresses to infiltrating cancer through a series of histologically defined precursors (PanINs). The overexpression of HER-2/neu and activating point mutations in the K-ras gene occur early, inactivation of the p16 gene at an intermediate stage, and the inactivation of p53, SMAD4, and BRCA2 occur relatively late. Activated K-ras engages multiple effector pathways. Although EGF receptors are conventionally regarded as upstream activators of RAS proteins, they can also act as RAS signal transducers via RAS-induced autocrine activation of the EGFR family ligands. Moreover, PDA shows extensive genomic instability and aneuploidy. Telomere attrition and mutations in p53 and BRCA2 are likely to contribute to these phenotypes. Inactivation of the SMAD4 tumour suppressor gene leads to loss of the inhibitory influence of the transforming growth factor-beta signalling pathway.
